# Starch and sucrose metabolism - Halobaculum rubrum
KEGG pathway hrm00500
Organism: Halobaculum rubrum (Prokaryotes > Archaea > Methanobacteriota > Halobaculum)
Genes are placed on KEGG's reference pathway by orthology. The organism may not use every step.
Class: Metabolism > Carbohydrate metabolism

Reactions
D-Glucose 1-phosphate => UDP-glucose. UTP + D-Glucose 1-phosphate <=> Diphosphate + UDP-glucose (R00289, EC 2.7.7.9). Catalysed by UTP--glucose-1-phosphate uridylyltransferase: galU (K6T25_01920).
Starch => D-Glucose 1-phosphate. Starch + Orthophosphate <=> Amylose + D-Glucose 1-phosphate (R02111, EC 2.4.1.1). Catalysed by 4-alpha-glucanotransferase: malQ (K6T25_12300).
D-Glucose 1-phosphate <=> D-Glucose 6-phosphate (R08639, EC 5.4.2.2). Catalysed by phosphomannomutase / phosphoglucomutase: glmM (K6T25_06860).
D-Glucose => D-Glucose 6-phosphate. ATP + D-Glucose <=> ADP + D-Glucose 6-phosphate (R00299, EC 2.7.1.2). Catalysed by glucokinase: K6T25_04320.
D-Glucose 6-phosphate <=> D-Fructose 6-phosphate (R00771, EC 5.3.1.9). Catalysed by glucose-6-phosphate isomerase: K6T25_08455.
Starch <=> Dextrin + Maltose (R02112, EC 3.2.1.1). Catalysed by maltose alpha-D-glucosyltransferase / alpha-amylase: K6T25_04030.
Maltose <=> alpha,alpha-Trehalose (R01557, EC 5.4.99.16). Catalysed by maltose alpha-D-glucosyltransferase / alpha-amylase: K6T25_04030.
Maltose => D-Glucose + Amylose. Amylose + n D-Glucose <=> n Maltose (R05196, EC 2.4.1.25). Catalysed by 4-alpha-glucanotransferase: malQ.
Maltodextrin => Maltose. Maltodextrin + H2O <=> Maltose (R11262, EC 3.2.1.1). Catalysed by maltose alpha-D-glucosyltransferase / alpha-amylase: K6T25_04030.
Sucrose => D-Glucose + D-Fructose. Sucrose + H2O <=> D-Fructose + D-Glucose (R00801, EC 3.2.1.26). Catalysed by beta-fructofuranosidase: K6T25_08280.
D-Fructose => D-Fructose 6-phosphate. ATP + D-Fructose <=> ADP + D-Fructose 6-phosphate (R00760, EC 2.7.1.4). Catalysed by fructokinase: K6T25_10180.
Sucrose 6-phosphate => D-Fructose + D-Glucose 6-phosphate. Sucrose 6-phosphate + H2O <=> D-Fructose + D-Glucose 6-phosphate (R03921, EC 3.2.1.26). Catalysed by beta-fructofuranosidase: K6T25_08280.
Sucrose => Levan + D-Glucose. D-Glucose + Levan <=> Sucrose + Levan (R05140, EC 2.4.1.10). Catalysed by levansucrase: K6T25_08275.
